Organism: Vanilla planifolia
Source: MapMan bin assignment (PLAZA 5.0)

Zinc metalloprotease (2):
HPP92_024293, HPP92_024304

Zinc metalloprotease (1):
HPP92_022235

Zinc metalloprotease (1):
HPP92_007982

MapMan bin: Protein homeostasis > proteolysis > metallopeptidase activities > M48 families
Identifier: 19.4.5.5
Parent bin: Protein homeostasis > proteolysis > metallopeptidase activities
Child terms with annotated genes: Protein homeostasis > proteolysis > metallopeptidase activities > M48 families > zinc metalloprotease (PGM48) (2); Protein homeostasis > proteolysis > metallopeptidase activities > M48 families > zinc metalloprotease (STE24) (1); Protein homeostasis > proteolysis > metallopeptidase activities > M48 families > zinc metalloprotease (OMA1) (1)
